Ligand: col1a2
Organism: Xenopus tropicalis

Receptors in cell-cell communication lists:
- cd44: listed by ConnectomeDB2025; inferred from the human pair; PMID 1730778
- ddr1: listed by ConnectomeDB2025; inferred from the human pair; PMID 16440311, 9659899, 9659900
- ddr2: listed by ConnectomeDB2025; inferred from the human pair; PMID 9659899, 9659900
- itga1: listed by ConnectomeDB2025; inferred from the human pair; PMID 16043429
- itga11: listed by ConnectomeDB2025; inferred from the human pair; PMID 10464311, 30632962
- itga2: listed by ConnectomeDB2025; inferred from the human pair; PMID 16043429, 33026975
- itgb1: listed by ConnectomeDB2025; inferred from the human pair; PMID 10464311, 31987794
- vcam1: listed by ConnectomeDB2025; inferred from the human pair; PMID 10961879